Pathway: Amino sugar and nucleotide sugar metabolism - Coriobacterium glomerans
KEGG pathway cgo00520
Organism: Coriobacterium glomerans (Prokaryotes > Bacteria > Actinomycetota > Coriobacterium)
The steps and any description are KEGG's general ones. This genome's genes are matched to them by orthology.
Class: Metabolism > Glycan biosynthesis and metabolism

UDP-MurNAc biosynthesis, Fru-6P => UDP-MurNAc (module M00995, complete in this genome)
(1) D-Fructose 6-phosphate => D-Glucosamine 6-phosphate. L-Glutamine + D-Fructose 6-phosphate <=> L-Glutamate + D-Glucosamine 6-phosphate (R00768, EC 2.6.1.16). Catalysed by glutamine---fructose-6-phosphate transaminase (isomerizing): Corgl_0081.
(2) D-Glucosamine 6-phosphate <=> alpha-D-Glucosamine 1-phosphate. alpha-D-Glucosamine 1-phosphate <=> D-Glucosamine 6-phosphate (R02060, EC 5.4.2.10). Catalysed by phosphoglucosamine mutase: Corgl_1425.
(3) alpha-D-Glucosamine 1-phosphate => N-Acetyl-alpha-D-glucosamine 1-phosphate. Acetyl-CoA + alpha-D-Glucosamine 1-phosphate <=> CoA + N-Acetyl-alpha-D-glucosamine 1-phosphate (R05332, EC 2.3.1.157). Catalysed by bifunctional UDP-N-acetylglucosamine pyrophosphorylase / glucosamine-1-phosphate N-acetyltransferase: glucosamine-1-phosphate (Corgl_1735).
(4) N-Acetyl-alpha-D-glucosamine 1-phosphate => UDP-N-acetyl-alpha-D-glucosamine. UTP + N-Acetyl-alpha-D-glucosamine 1-phosphate <=> Diphosphate + UDP-N-acetyl-alpha-D-glucosamine (R00416, EC 2.7.7.23). Catalysed by bifunctional UDP-N-acetylglucosamine pyrophosphorylase / glucosamine-1-phosphate N-acetyltransferase: glucosamine-1-phosphate.
(5) UDP-N-acetyl-alpha-D-glucosamine => UDP-N-acetyl-3-(1-carboxyvinyl)-D-glucosamine. Phosphoenolpyruvate + UDP-N-acetyl-alpha-D-glucosamine <=> UDP-N-acetyl-3-(1-carboxyvinyl)-D-glucosamine + Orthophosphate (R00660, EC 2.5.1.7). Catalysed by UDP-N-acetylglucosamine 1-carboxyvinyltransferase: Corgl_0192.
(6) UDP-N-acetyl-3-(1-carboxyvinyl)-D-glucosamine => UDP-N-acetylmuramate. UDP-N-acetylmuramate + NAD+ <=> UDP-N-acetyl-3-(1-carboxyvinyl)-D-glucosamine + NADH + H+ (R03191, EC 1.3.1.98). Catalysed by UDP-N-acetylmuramate dehydrogenase: Corgl_0210, Corgl_0763. Alternatively: UDP-N-acetylmuramate + NADP+ <=> UDP-N-acetyl-3-(1-carboxyvinyl)-D-glucosamine + NADPH + H+ (R03192, EC 1.3.1.98). Catalysed by UDP-N-acetylmuramate dehydrogenase: Corgl_0210, Corgl_0763.

UDP-Glc biosynthesis, Glc => UDP-Glc (module M00549, complete in this genome)
(1) alpha-D-Glucose => alpha-D-Glucose 6-phosphate. ATP + alpha-D-Glucose <=> ADP + alpha-D-Glucose 6-phosphate (R01786, EC 2.7.1.2). Catalysed by glucokinase: Corgl_1475, Corgl_1703.
(2) alpha-D-Glucose 6-phosphate <=> D-Glucose 1-phosphate. D-Glucose 1-phosphate <=> alpha-D-Glucose 6-phosphate (R00959, EC 5.4.2.2). Catalysed by phosphoglucomutase: Corgl_0044, Corgl_1196.
(3) D-Glucose 1-phosphate <=> UDP-glucose. UTP + D-Glucose 1-phosphate <=> Diphosphate + UDP-glucose (R00289, EC 2.7.7.9). Catalysed by UTP--glucose-1-phosphate uridylyltransferase: Corgl_1351.

UDP-Gal biosynthesis, Gal => UDP-Gal (module M00554, complete in this genome)
(1) alpha-D-Galactose => alpha-D-Galactose 1-phosphate. ATP + alpha-D-Galactose <=> ADP + alpha-D-Galactose 1-phosphate (R01092, EC 2.7.1.6). Catalysed by galactokinase: Corgl_1763.
(2) alpha-D-Galactose 1-phosphate <=> UDP-alpha-D-galactose. UDP-glucose + alpha-D-Galactose 1-phosphate <=> D-Glucose 1-phosphate + UDP-alpha-D-galactose (R00955, EC 2.7.7.12). Catalysed by UDPglucose--hexose-1-phosphate uridylyltransferase: Corgl_1764.

UDP-Galf biosynthesis, UDP-Glc => UDP-Galf (module M01004, complete in this genome)
(1) UDP-glucose <=> UDP-alpha-D-galactose (R00291, EC 5.1.3.2). Catalysed by UDP-glucose 4-epimerase: Corgl_0205.
(2) UDP-alpha-D-galactose <=> UDP-alpha-D-galactofuranose (R00505, EC 5.4.99.9). Catalysed by UDP-galactopyranose mutase: Corgl_0743.

GDP-Man biosynthesis, Fru-6P => GDP-Man (module M01000, partly present)
(1) D-Fructose 6-phosphate <=> D-Mannose 6-phosphate. D-Mannose 6-phosphate <=> D-Fructose 6-phosphate (R00772, EC 5.3.1.8). Catalysed by mannose-6-phosphate isomerase: Corgl_1460.
(2) D-Mannose 6-phosphate <=> D-Mannose 1-phosphate. Reaction R01818. No gene is listed for this step.
(3) D-Mannose 1-phosphate <=> GDP-mannose. GTP + D-Mannose 1-phosphate <=> Diphosphate + GDP-mannose (R00885, EC 2.7.7.13). Catalysed by mannose-1-phosphate guanylyltransferase: Corgl_1195.

Further reactions
* D-Glucosamine 6-phosphate => D-Fructose 6-phosphate. D-Glucosamine 6-phosphate + H2O <=> D-Fructose 6-phosphate + Ammonia (R00765, EC 3.5.99.6). Catalysed by glucosamine-6-phosphate deaminase: Corgl_1423.
* N-Acetyl-D-glucosamine 6-phosphate => D-Glucosamine 6-phosphate. N-Acetyl-D-glucosamine 6-phosphate + H2O <=> D-Glucosamine 6-phosphate + Acetate (R02059, EC 3.5.1.25). Catalysed by N-acetylglucosamine-6-phosphate deacetylase: Corgl_0410.
* N-Acetyl-D-glucosamine => N-Acetyl-D-glucosamine 6-phosphate. Protein N(pi)-phospho-L-histidine + N-Acetyl-D-glucosamine <=> Protein histidine + N-Acetyl-D-glucosamine 6-phosphate (R05199, EC 2.7.1.193). Catalysed by sugar PTS system EIIA component: Corgl_1424.
* N-Acetylmuramate => N-Acetylmuramic acid 6-phosphate. N-Acetylmuramate + Protein N(pi)-phospho-L-histidine <=> N-Acetylmuramic acid 6-phosphate + Protein histidine (R08559, EC 2.7.1.192). Catalysed by sugar PTS system EIIA component: Corgl_1424.
* alpha-D-Glucose 6-phosphate <=> beta-D-Fructose 6-phosphate (R02740, EC 5.3.1.9). Catalysed by glucose-6-phosphate isomerase: Corgl_0700.
* alpha-D-Glucose 6-phosphate <=> D-Fructose 6-phosphate (R13199, EC 5.3.1.9). Catalysed by glucose-6-phosphate isomerase: Corgl_0700.
* D-Glucose 1-phosphate <=> ADP-glucose. ATP + D-Glucose 1-phosphate <=> Diphosphate + ADP-glucose (R00948, EC 2.7.7.27). Catalysed by glucose-1-phosphate adenylyltransferase: Corgl_1071, Corgl_1072.
* D-Glucose 1-phosphate => dTDP-glucose. dTTP + D-Glucose 1-phosphate <=> Diphosphate + dTDP-glucose (R02328, EC 2.7.7.24). Catalysed by glucose-1-phosphate thymidylyltransferase: Corgl_1117.
* 1,4-beta-D-Xylan => D-Xylose. D-Xylose + 1,4-beta-D-Xylan <=> 1,4-beta-D-Xylan + H2O (R01433, EC 3.2.1.37). Catalysed by xylan 1,4-beta-xylosidase: Corgl_0312, Corgl_0561, Corgl_1675, Corgl_1698, Corgl_1707.
* UDP-L-arabinose <=> UDP-L-arabinofuranose (R09009, EC 5.4.99.9). Catalysed by UDP-galactopyranose mutase: Corgl_0743.
* Arabinan => L-Arabinose. Arabinan + H2O <=> Arabinan + L-Arabinose (R01762, EC 3.2.1.55). Catalysed by alpha-L-arabinofuranosidase: Corgl_1566.
* D-Mannose => D-Mannose 6-phosphate. Protein N(pi)-phospho-L-histidine + D-Mannose <=> Protein histidine + D-Mannose 6-phosphate (R02630, EC 2.7.1.191). Catalysed by mannose PTS system EIIA component: Corgl_0689, Corgl_1011, Corgl_1234, Corgl_1547; mannose PTS system EIIAB component: Corgl_0230, Corgl_0688, Corgl_0953, Corgl_1011, Corgl_1680; mannose PTS system EIIC component: Corgl_0954, Corgl_1012, Corgl_1233, Corgl_1538; mannose PTS system EIID component: Corgl_0955, Corgl_1013, Corgl_1232, Corgl_1539.
* D-Fructose => D-Fructose 6-phosphate. ATP + D-Fructose <=> ADP + D-Fructose 6-phosphate (R00760, EC 2.7.1.4). Catalysed by fructokinase: Corgl_1567.
* D-Glucose => alpha-D-Glucose 6-phosphate. Protein N(pi)-phospho-L-histidine + D-Glucose <=> Protein histidine + alpha-D-Glucose 6-phosphate (R02738, EC 2.7.1.199). Catalysed by sugar PTS system EIIA component: Corgl_1424.
* N-Acetyl-D-galactosamine => N-Acetyl-D-galactosamine 6-phosphate. N-Acetyl-D-galactosamine + Protein N(pi)-phospho-L-histidine <=> N-Acetyl-D-galactosamine 6-phosphate + Protein histidine (R08366, EC 2.7.1.-). Catalysed by N-acetylgalactosamine PTS system EIIA component: Corgl_0049, Corgl_0403; N-acetylgalactosamine PTS system EIIB component: Corgl_0405; N-acetylgalactosamine PTS system EIIC component: Corgl_0406; N-acetylgalactosamine PTS system EIID component: Corgl_0407.
* D-Galactosamine => D-Galactosamine 6-phosphate. D-Galactosamine + Protein N(pi)-phospho-L-histidine <=> D-Galactosamine 6-phosphate + Protein histidine (R08367, EC 2.7.1.-). Catalysed by N-acetylgalactosamine PTS system EIIA component: Corgl_0049, Corgl_0403.

Compounds on the reference map, across all species
UDP-glucose; D-Glucose; UDP-N-acetyl-alpha-D-glucosamine; UDP-alpha-D-galactose; D-Fructose 6-phosphate; D-Fructose; GDP-mannose; D-Glucose 1-phosphate; N-Acetyl-D-glucosamine; D-Mannose; UDP-glucuronate; D-Xylose; UDP-D-xylose; D-Glucuronate; UDP-N-acetyl-D-galactosamine; D-Arabinose; L-Arabinose; alpha-D-Glucose; D-Mannose 6-phosphate; GDP-L-fucose; D-Glucosamine; D-Galacturonate; D-Glucosamine 6-phosphate; N-Acetyl-D-glucosamine 6-phosphate; GDP-glucose; alpha-D-Galactose 1-phosphate; Chitin; ADP-glucose; CDP-glucose; UDP-D-galacturonate; D-Mannose 1-phosphate; N-Acetyl-D-mannosamine; alpha-D-Glucose 6-phosphate; Pectin; Chitosan; dTDP-glucose; UDP-L-arabinose; GDP-D-mannuronate; alpha-D-Galactose; L-Fucose; UDP-N-acetylmuramate; N-Acetyl-D-galactosamine; UDP-N-acetyl-D-mannosamine; UDP-apiose; Chitobiose; D-Galactosamine; GDP-L-galactose; 1,4-beta-D-Xylan; Arabinan; N-Acetylmuramate; L-Fucose 1-phosphate; UDP-alpha-D-galactofuranose; alpha-D-Xylose 1-phosphate; beta-L-Arabinose 1-phosphate; 1-Phospho-alpha-D-galacturonate; N-Acetyl-D-mannosamine 6-phosphate; N-Acetyl-alpha-D-glucosamine 1-phosphate; UDP-N-acetyl-3-(1-carboxyvinyl)-D-glucosamine; D-Glucuronate 1-phosphate; D-Glucosaminide; alpha-D-Glucosamine 1-phosphate; N-Acetyl-D-galactosamine 6-phosphate; D-Galactosamine 6-phosphate; UDP-6-sulfoquinovose; GDP-L-gulose; alpha-D-Arabinopyranose 1-phosphate; N-Acetylmuramic acid 6-phosphate; GDP-D-arabinopyranose; N-Acetyl-alpha-D-galactosamine 1-phosphate; UDP-L-arabinofuranose; 1,6-Anhydro-N-acetyl-beta-muramate; N-Acetylmuramic acid alpha-1-phosphate; alpha-D-Galactosamine 1-phosphate

Modules complete in this genome
* UDP-Glc biosynthesis, Glc => UDP-Glc (M00549)
* UDP-Gal biosynthesis, Gal => UDP-Gal (M00554)
* UDP-GlcNAc biosynthesis, prokaryotes, Fru-6P => UDP-GlcNAc (M00909)
* UDP-MurNAc biosynthesis, Fru-6P => UDP-MurNAc (M00995)
* UDP-Galf biosynthesis, UDP-Glc => UDP-Galf (M01004)

Related pathways
* Glycolysis / Gluconeogenesis; Pentose and glucuronate interconversions; Fructose and mannose metabolism; Galactose metabolism; Ascorbate and aldarate metabolism; Starch and sucrose metabolism; Streptomycin biosynthesis; Polyketide sugar unit biosynthesis; Acarbose and validamycin biosynthesis; Biosynthesis of various nucleotide sugars; Peptidoglycan biosynthesis
